Organism: Trochodendron aralioides
Source: MapMan bin assignment (PLAZA 5.0)

Genes assigned to this bin (3):
- TAR636G2023
- TAR633G0321
- TAR623G0411

MapMan bin: RNA processing > mRNA silencing > miRNA pathway > pri-miRNA recruitment factor (STV1)
Identifier: 16.9.2.3
Parent bin: RNA processing > mRNA silencing > miRNA pathway
